A KEGG organism pathway
Organism: Mycolicibacterium goodii (Prokaryotes > Bacteria > Actinomycetota > Mycolicibacterium)
Genes are placed on KEGG's reference pathway by orthology. The organism may not use every step.

Reaction sequence 1:
Step 1: D-Galactose <=> alpha-D-Galactose (R10619, EC 5.1.3.3). Catalysed by aldose 1-epimerase: AFA91_01785.
Step 2: alpha-D-Galactose => alpha-D-Galactose 1-phosphate. ATP + alpha-D-Galactose <=> ADP + alpha-D-Galactose 1-phosphate (R01092, EC 2.7.1.6). Catalysed by galactokinase: AFA91_21445.
Step 3: alpha-D-Galactose 1-phosphate + UDP-glucose <=> UDP-alpha-D-galactose + D-Glucose 1-phosphate. UDP-glucose + alpha-D-Galactose 1-phosphate <=> D-Glucose 1-phosphate + UDP-alpha-D-galactose (R00955, EC 2.7.7.12). Catalysed by UDPglucose--hexose-1-phosphate uridylyltransferase: AFA91_21450.
Step 4: UDP-alpha-D-galactose <=> UDP-glucose. UDP-glucose <=> UDP-alpha-D-galactose (R00291, EC 5.1.3.2). Catalysed by UDP-glucose 4-epimerase: AFA91_00455, AFA91_10000, AFA91_10865.

Reaction sequence 2:
Step 1: D-Galactonate => 2-Dehydro-3-deoxy-D-galactonate. D-Galactonate <=> 2-Dehydro-3-deoxy-D-galactonate + H2O (R03033, EC 4.2.1.6). Catalysed by galactonate dehydratase: AFA91_03115.
Step 2: 2-Dehydro-3-deoxy-D-galactonate => 2-Dehydro-3-deoxy-6-phospho-D-galactonate. ATP + 2-Dehydro-3-deoxy-D-galactonate <=> ADP + 2-Dehydro-3-deoxy-6-phospho-D-galactonate (R03387, EC 2.7.1.58). Catalysed by 2-dehydro-3-deoxygalactonokinase: AFA91_03105.
Step 3: 2-Dehydro-3-deoxy-6-phospho-D-galactonate => D-Glyceraldehyde 3-phosphate. 2-Dehydro-3-deoxy-6-phospho-D-galactonate <=> Pyruvate + D-Glyceraldehyde 3-phosphate (R01064, EC 4.1.2.21). Catalysed by 2-dehydro-3-deoxyphosphogalactonate aldolase: AFA91_03110.
Step 4: D-Glyceraldehyde 3-phosphate => 3-Phospho-D-glyceroyl phosphate. D-Glyceraldehyde 3-phosphate + Orthophosphate + NAD+ <=> 3-Phospho-D-glyceroyl phosphate + NADH + H+ (R01061, EC 1.2.1.12). Catalysed by glyceraldehyde 3-phosphate dehydrogenase (phosphorylating): AFA91_24375.
Step 5: 3-Phospho-D-glyceroyl phosphate => 3-Phospho-D-glycerate. ATP + 3-Phospho-D-glycerate <=> ADP + 3-Phospho-D-glyceroyl phosphate (R01512, EC 2.7.2.3). Catalysed by phosphoglycerate kinase: pgk (AFA91_24370).

Further reactions:
  UDP-alpha-D-galactose <=> UDP-alpha-D-galactofuranose (R00505, EC 5.4.99.9). Catalysed by UDP-galactopyranose mutase: AFA91_04370.
  D-Tagatose 6-phosphate <=> D-Tagatose 1,6-bisphosphate. D-Tagatose 6-phosphate + ATP <=> D-Tagatose 1,6-bisphosphate + ADP (R03236, EC 2.7.1.11). Catalysed by ATP-dependent phosphofructokinase / diphosphate-dependent phosphofructokinase: AFA91_27700.
  D-Tagatose 1,6-bisphosphate <=> Glycerone phosphate + D-Glyceraldehyde 3-phosphate (R01069, EC 4.1.2.40). Catalysed by tagatose 1,6-diphosphate aldolase GatY/KbaY: AFA91_00760; D-tagatose-1,6-bisphosphate aldolase subunit GatZ/KbaZ: AFA91_09550.
  D-Galactose <=> D-Tagatose (R13545, EC 5.3.1.4). Catalysed by L-arabinose isomerase: AFA91_30345.
  alpha-D-Glucose <=> alpha-D-Glucose 6-phosphate. ATP + alpha-D-Glucose <=> ADP + alpha-D-Glucose 6-phosphate (R01786, EC 2.7.1.2). Catalysed by glucokinase: AFA91_32075.
  alpha-D-Galactosyl-(1->3)-1D-myo-inositol <=> D-Galactose + myo-Inositol. alpha-D-Galactosyl-(1->3)-1D-myo-inositol + H2O <=> myo-Inositol + D-Galactose (R01194, EC 3.2.1.22). Catalysed by alpha-galactosidase: AFA91_09570.
  Raffinose => Sucrose. Raffinose + H2O <=> D-Galactose + Sucrose (R01103, EC 3.2.1.22). Catalysed by alpha-galactosidase: AFA91_09570.
  Sucrose => D-Glucose + D-Fructose. Sucrose + H2O <=> D-Fructose + D-Glucose (R00801, EC 3.2.1.20). Catalysed by alpha-glucosidase: AFA91_17035.
  Melibiose => D-Galactose + D-Glucose. Melibiose + H2O <=> D-Galactose + D-Glucose (R01101, EC 3.2.1.22). Catalysed by alpha-galactosidase: AFA91_09570.
  Stachyose => D-Galactose + Raffinose. Stachyose + H2O <=> Raffinose + D-Galactose (R03634, EC 3.2.1.22). Catalysed by alpha-galactosidase: AFA91_09570.
  D-Gal alpha 1->6D-Gal alpha 1->6D-Glucose => Melibiose + D-Galactose. D-Gal alpha 1->6D-Gal alpha 1->6D-Glucose + H2O <=> D-Galactose + Melibiose (R05549, EC 3.2.1.22). Catalysed by alpha-galactosidase: AFA91_09570.
  D-Glucose 1-phosphate <=> UDP-glucose. UTP + D-Glucose 1-phosphate <=> Diphosphate + UDP-glucose (R00289, EC 2.7.7.9). Catalysed by UTP--glucose-1-phosphate uridylyltransferase: AFA91_13365.
  D-Glucose 1-phosphate <=> alpha-D-Glucose 6-phosphate (R00959, EC 5.4.2.2). Catalysed by phosphoglucomutase: AFA91_28465.
  3-beta-D-Galactosyl-sn-glycerol <=> Glycerol + D-Galactose. 3-beta-D-Galactosyl-sn-glycerol + H2O <=> D-Galactose + Glycerol (R01104, EC 3.2.1.22). Catalysed by alpha-galactosidase: AFA91_09570.
  Epimelibiose <=> D-Mannose + D-Galactose. Epimelibiose + H2O <=> D-Mannose + D-Galactose (R01329, EC 3.2.1.22). Catalysed by alpha-galactosidase: AFA91_09570.
  Melibiitol <=> D-Sorbitol + D-Galactose. Melibiitol + H2O <=> D-Sorbitol + D-Galactose (R02926, EC 3.2.1.22). Catalysed by alpha-galactosidase: AFA91_09570.
  D-Galactosamine 6-phosphate => D-Tagatose 6-phosphate. D-Galactosamine 6-phosphate + H2O <=> D-Tagatose 6-phosphate + Ammonia (R08365, EC 3.5.99.-). Catalysed by D-galactosamine 6-phosphate deaminase/isomerase: AFA91_09555.

This pathway is Galactose metabolism - Mycolicibacterium goodii.
KEGG pathway mgo00052
Class: Metabolism > Carbohydrate metabolism

Modules complete in this genome:
  Galactonate degradation, De Ley-Doudoroff pathway, galactonate => glycerate-3P (M00552)
  Galactose degradation, Leloir pathway, galactose => alpha-D-glucose-1P (M00632)
  UDP-Gal biosynthesis, Gal => UDP-Gal (M00554)
  UDP-Galf biosynthesis, UDP-Glc => UDP-Galf (M01004)
